A KEGG organism pathway
Organism: Leifsonia xyli subsp. xyli CTCB07 (Prokaryotes > Bacteria > Actinomycetota > Leifsonia)
Genes are placed on KEGG's reference pathway by orthology. The organism may not use every step.

## Reaction sequence 1 (genes listed for only part of it)
Step 1: L-Aspartate => Iminoaspartate. Reaction R00481 or R07410 or R07407. No gene is listed for this step.
Step 2: Iminoaspartate => Quinolinate. Quinolinate + 2 H2O + Orthophosphate <=> Iminoaspartate + Glycerone phosphate (R04292, EC 2.5.1.72). Catalysed by quinolinate synthase: nadA (Lxx16490).
Step 3: Quinolinate => Nicotinate D-ribonucleotide. Nicotinate D-ribonucleotide + Diphosphate + CO2 <=> Quinolinate + 5-Phospho-alpha-D-ribose 1-diphosphate (R03348, EC 2.4.2.19). Catalysed by nicotinate-nucleotide pyrophosphorylase (carboxylating): nadC (Lxx16510).
Step 4: Nicotinate D-ribonucleotide <=> Deamino-NAD+. ATP + Nicotinate D-ribonucleotide <=> Diphosphate + Deamino-NAD+ (R03005, EC 2.7.7.18). Catalysed by nicotinate-nucleotide adenylyltransferase: nadD (Lxx08100).
Step 5: Deamino-NAD+ => NAD+. ATP + Deamino-NAD+ + Ammonia <=> AMP + Diphosphate + NAD+ (R00189, EC 6.3.1.5). Catalysed by NAD+ synthase: Lxx12860.

## Further reactions
* Nicotinate D-ribonucleotide <=> Nicotinate. Nicotinate D-ribonucleotide + Diphosphate + ADP + Orthophosphate <=> Nicotinate + 5-Phospho-alpha-D-ribose 1-diphosphate + ATP + H2O + H+ (R01724, EC 6.3.4.21). Catalysed by nicotinate phosphoribosyltransferase: pncB (Lxx13600).
* Nicotinate D-ribonucleotide => Nicotinate D-ribonucleoside. Nicotinate D-ribonucleotide + H2O <=> Nicotinate D-ribonucleoside + Orthophosphate (R03346, EC 3.1.3.5). Catalysed by 5'-nucleotidase: nagD (Lxx23350).
* Nicotinate D-ribonucleoside <=> Nicotinate. Nicotinate D-ribonucleoside + Orthophosphate <=> Nicotinate + alpha-D-Ribose 1-phosphate + H+ (R02295, EC 2.4.2.1). Catalysed by purine-nucleoside phosphorylase: deoD (Lxx04700).
* Deamino-NAD+ => Nicotinate D-ribonucleotide. Deamino-NAD+ + H2O <=> AMP + Nicotinate D-ribonucleotide (R03004, EC 3.6.1.22). Catalysed by NAD+ diphosphatase: nudC (Lxx09250).
* NAD+ => Nicotinamide D-ribonucleotide. NAD+ + H2O <=> AMP + Nicotinamide D-ribonucleotide (R00103, EC 3.6.1.22). Catalysed by NAD+ diphosphatase: nudC.
* Nicotinamide D-ribonucleotide <=> NAD+. ATP + Nicotinamide D-ribonucleotide <=> Diphosphate + NAD+ (R00137, EC 2.7.7.18). Catalysed by nicotinate-nucleotide adenylyltransferase: nadD.
* NAD+ => NADP+. ATP + NAD+ <=> ADP + NADP+ (R00104, EC 2.7.1.23). Catalysed by NAD+ kinase: Lxx05620.
* NAD+ <=> NADP+. NADPH + NAD+ + H+ <=> NADP+ + NADH + H+ (R13176, EC 7.1.1.1). Catalysed by proton-translocating NAD(P)+ transhydrogenase subunit alpha: pntA (Lxx22560), Lxx22570; proton-translocating NAD(P)+ transhydrogenase subunit beta: pntB (Lxx22580).
* Nicotinamide D-ribonucleotide => Nicotinate D-ribonucleotide. Nicotinamide D-ribonucleotide + H2O <=> Nicotinate D-ribonucleotide + Ammonia (R02322, EC 3.5.1.42). Catalysed by nicotinamide-nucleotide amidase: Lxx16060.
* Nicotinamide D-ribonucleotide => Nicotinamide-beta-riboside. Nicotinamide D-ribonucleotide + H2O <=> Nicotinamide-beta-riboside + Orthophosphate (R02323, EC 3.1.3.5). Catalysed by 5'-nucleotidase: nagD.
* Nicotinamide-beta-riboside <=> Nicotinamide. Nicotinamide-beta-riboside + Orthophosphate <=> Nicotinamide + alpha-D-Ribose 1-phosphate (R02294, EC 2.4.2.1). Catalysed by purine-nucleoside phosphorylase: deoD.

The pathway described above: Nicotinate and nicotinamide metabolism - Leifsonia xyli subsp. xyli CTCB07
KEGG pathway lxx00760
Class: Metabolism > Metabolism of cofactors and vitamins
